Pathway: Porphyrin metabolism - Hymenobacter swuensis
KEGG pathway hsw00860
Organism: Hymenobacter swuensis (Prokaryotes > Bacteria > Bacteroidota > Hymenobacter)
Genes are placed on KEGG's reference pathway by orthology. The organism may not use every step.
Class: Metabolism > Metabolism of cofactors and vitamins

## Heme biosynthesis, plants and bacteria, glutamate => heme (module M00121, complete in this genome)
(1) L-Glutamate => L-Glutamyl-tRNA(Glu). tRNA(Glu) + L-Glutamate + ATP <=> L-Glutamyl-tRNA(Glu) + Diphosphate + AMP (R05578, EC 6.1.1.17). Catalysed by glutamyl-tRNA synthetase: Hsw_4275.
(2) L-Glutamyl-tRNA(Glu) => (S)-4-Amino-5-oxopentanoate. L-Glutamyl-tRNA(Glu) + NADPH + H+ <=> (S)-4-Amino-5-oxopentanoate + tRNA(Glu) + NADP+ (R04109, EC 1.2.1.70). Catalysed by glutamyl-tRNA reductase: Hsw_PA0027, Hsw_4106.
(3) (S)-4-Amino-5-oxopentanoate => 5-Aminolevulinate. 5-Aminolevulinate <=> (S)-4-Amino-5-oxopentanoate (R02272, EC 5.4.3.8). Catalysed by glutamate-1-semialdehyde 2,1-aminomutase: Hsw_2728, Hsw_2788.
(4) 5-Aminolevulinate => Porphobilinogen. 2 5-Aminolevulinate <=> Porphobilinogen + 2 H2O (R00036, EC 4.2.1.24). Catalysed by porphobilinogen synthase: Hsw_3994.
(5) Porphobilinogen => Hydroxymethylbilane. 4 Porphobilinogen + H2O <=> Hydroxymethylbilane + 4 Ammonia (R00084, EC 2.5.1.61). Catalysed by hydroxymethylbilane synthase: Hsw_3442.
(6) Hydroxymethylbilane => Uroporphyrinogen III. Hydroxymethylbilane <=> Uroporphyrinogen III + H2O (R03165, EC 4.2.1.75). Catalysed by uroporphyrinogen-III synthase: Hsw_0271.
(7) Uroporphyrinogen III => Coproporphyrinogen III. Uroporphyrinogen III <=> Coproporphyrinogen III + 4 CO2 (R03197, EC 4.1.1.37). Catalysed by uroporphyrinogen decarboxylase: Hsw_1057.
(8) Coproporphyrinogen III => Protoporphyrinogen IX. Coproporphyrinogen III + Oxygen <=> Protoporphyrinogen IX + 2 CO2 + 2 H2O (R03220, EC 1.3.3.3). Catalysed by coproporphyrinogen III oxidase: Hsw_PA0022, Hsw_2293.
(9) Protoporphyrinogen IX => Protoporphyrin. Protoporphyrinogen IX + 3 Oxygen <=> Protoporphyrin + 3 Hydrogen peroxide (R03222, EC 1.3.3.4). Catalysed by protoporphyrinogen/coproporphyrinogen III oxidase: Hsw_3014.
(10) Protoporphyrin => Heme. Protoporphyrin + Fe2+ <=> Heme + 2 H+ (R00310, EC 4.98.1.1). Catalysed by protoporphyrin/coproporphyrin ferrochelatase: Hsw_0364.

## Cobalamin biosynthesis, cobyrinate a,c-diamide => cobalamin (module M00122, complete in this genome)
(1) Cob(II)yrinate a,c diamide => Adenosyl cobyrinate a,c diamide. 2 ATP + 2 Cob(II)yrinate a,c diamide + [Reduced NADPH---hemoprotein reductase] <=> 2 Triphosphate + 2 Adenosyl cobyrinate a,c diamide + [Oxidized NADPH---hemoprotein reductase] (R12184, EC 2.5.1.17). Catalysed by cob(I)alamin adenosyltransferase: Hsw_3160, Hsw_PA0255.
(2) Adenosyl cobyrinate a,c diamide => Adenosyl cobyrinate hexaamide. Adenosyl cobyrinate a,c diamide + 4 L-Glutamine + 4 ATP + 4 H2O <=> Adenosyl cobyrinate hexaamide + 4 L-Glutamate + 4 Orthophosphate + 4 ADP (R05225, EC 6.3.5.10). Catalysed by adenosylcobyric acid synthase: Hsw_PA0245.
(3) Adenosyl cobyrinate hexaamide => Adenosyl cobinamide. ATP + Adenosyl cobyrinate hexaamide + (R)-1-Aminopropan-2-ol <=> ADP + Orthophosphate + Adenosyl cobinamide (R07302, EC 6.3.1.10). Catalysed by adenosylcobinamide-phosphate synthase: Hsw_PA0247.
(4) Adenosyl cobinamide => Adenosyl cobinamide phosphate. Adenosyl cobinamide + ATP <=> Adenosyl cobinamide phosphate + ADP (R05221, EC 2.7.1.156). Catalysed by adenosylcobinamide kinase / adenosylcobinamide-phosphate guanylyltransferase: Hsw_PA0254. Alternatively: Adenosyl cobinamide + GTP <=> Adenosyl cobinamide phosphate + GDP (R06558, EC 2.7.1.156). Catalysed by adenosylcobinamide kinase / adenosylcobinamide-phosphate guanylyltransferase: Hsw_PA0254.
  Alternative to steps 3-4: Adenosyl cobyrinate hexaamide => Adenosyl cobinamide phosphate. Adenosyl cobyrinate hexaamide + D-1-Aminopropan-2-ol O-phosphate + ATP <=> Adenosyl cobinamide phosphate + ADP + Orthophosphate (R06529, EC 6.3.1.10). Catalysed by adenosylcobinamide-phosphate synthase: Hsw_PA0247.
(5) Adenosyl cobinamide phosphate => Adenosine-GDP-cobinamide. Adenosyl cobinamide phosphate + GTP <=> Adenosine-GDP-cobinamide + Diphosphate (R05222, EC 2.7.7.62). Catalysed by adenosylcobinamide kinase / adenosylcobinamide-phosphate guanylyltransferase: Hsw_PA0254.
(6) New starting compound: Dimethylbenzimidazole => N1-(5-Phospho-alpha-D-ribosyl)-5,6-dimethylbenzimidazole. Nicotinate D-ribonucleotide + Dimethylbenzimidazole <=> Nicotinate + N1-(5-Phospho-alpha-D-ribosyl)-5,6-dimethylbenzimidazole + H+ (R04148, EC 2.4.2.21). Catalysed by nicotinate-nucleotide--dimethylbenzimidazole phosphoribosyltransferase: Hsw_1955.
(7) N1-(5-Phospho-alpha-D-ribosyl)-5,6-dimethylbenzimidazole => alpha-Ribazole. N1-(5-Phospho-alpha-D-ribosyl)-5,6-dimethylbenzimidazole + H2O <=> alpha-Ribazole + Orthophosphate (R04594, EC 3.1.3.73). Catalysed by alpha-ribazole phosphatase: Hsw_1957.
(8) Adenosine-GDP-cobinamide + alpha-Ribazole => Cobamide coenzyme. Cobamide coenzyme + GMP <=> Adenosine-GDP-cobinamide + alpha-Ribazole (R05223, EC 2.7.8.26). Catalysed by adenosylcobinamide-GDP ribazoletransferase: Hsw_1956.

## Heme biosynthesis, bacteria, glutamyl-tRNA => coproporphyrin III => heme (module M00926, partly present)
(1) L-Glutamyl-tRNA(Glu) => (S)-4-Amino-5-oxopentanoate. Reaction R04109 (Hsw_PA0027, Hsw_4106), as in step 2 of module M00121.
(2) (S)-4-Amino-5-oxopentanoate => 5-Aminolevulinate. Reaction R02272 (Hsw_2728, Hsw_2788), as in step 3 of module M00121.
(3) 5-Aminolevulinate => Porphobilinogen. Reaction R00036 (Hsw_3994), as in step 4 of module M00121.
(4) Porphobilinogen => Hydroxymethylbilane. Reaction R00084 (Hsw_3442), as in step 5 of module M00121.
(5) Hydroxymethylbilane => Uroporphyrinogen III. Reaction R03165 (Hsw_0271), as in step 6 of module M00121.
(6) Uroporphyrinogen III => Coproporphyrinogen III. Reaction R03197 (Hsw_1057), as in step 7 of module M00121.
(7) Coproporphyrinogen III => Coproporphyrin III. Coproporphyrinogen III + 3 Oxygen <=> Coproporphyrin III + 3 Hydrogen peroxide (R04178, EC 1.3.3.15). Catalysed by protoporphyrinogen/coproporphyrinogen III oxidase: Hsw_3014.
(8) Coproporphyrin III => Fe-coproporphyrin III. Fe-coproporphyrin III + 2 H+ <=> Coproporphyrin III + Fe2+ (R11329, EC 4.99.1.9). Catalysed by protoporphyrin/coproporphyrin ferrochelatase: Hsw_0364.
(9) Fe-coproporphyrin III => Heme. Reaction R11522. No gene is listed for this step.

## Further reactions
  Uroporphyrinogen III => Precorrin 2. 2 S-Adenosyl-L-methionine + Uroporphyrinogen III <=> 2 S-Adenosyl-L-homocysteine + Precorrin 2 (R03194, EC 2.1.1.107). Catalysed by uroporphyrin-III C-methyltransferase: Hsw_1645.
  Cobyrinate => Cob(II)yrinate a,c diamide. Cobyrinate + 2 L-Glutamine + 2 ATP + 2 H2O <=> Cob(II)yrinate a,c diamide + 2 L-Glutamate + 2 ADP + 2 Orthophosphate (R05815, EC 6.3.5.11). Catalysed by cobyrinic acid a,c-diamide synthase: Hsw_PA0248.
  Hydrogenobyrinate => Hydrogenobyrinate a,c diamide. Hydrogenobyrinate + 2 L-Glutamine + 2 ATP + 2 H2O <=> Hydrogenobyrinate a,c diamide + 2 Orthophosphate + 2 L-Glutamate + 2 ADP (R05224, EC 6.3.5.9). Catalysed by cobyrinic acid a,c-diamide synthase: Hsw_PA0248.
  Cob(I)yrinate a,c diamide => Adenosyl cobyrinate a,c diamide. Cob(I)yrinate a,c diamide + ATP <=> Adenosyl cobyrinate a,c diamide + Triphosphate (R05220, EC 2.5.1.17). Catalysed by cob(I)alamin adenosyltransferase: Hsw_3160, Hsw_PA0255.
  Uroporphyrinogen I => Coproporphyrinogen I. Uroporphyrinogen I <=> Coproporphyrinogen I + 4 CO2 (R04972, EC 4.1.1.37). Catalysed by uroporphyrinogen decarboxylase: Hsw_1057.
  Protoporphyrin => Magnesium protoporphyrin. ATP + Protoporphyrin + Magnesium cation + H2O <=> ADP + Orthophosphate + Magnesium protoporphyrin + 2 H+ (R03877, EC 6.6.1.1). Catalysed by magnesium chelatase subunit I: Hsw_2544.
  Bilirubin beta-diglucuronide => D-Urobilinogen. Bilirubin beta-diglucuronide + 2 H2O + 3 Reduced acceptor <=> D-Urobilinogen + 2 D-Glucuronate + 3 Acceptor (R04979, EC 3.2.1.31). Catalysed by beta-glucuronidase: Hsw_2829.
  Heme => Heme O. Heme + H2O + trans,trans-Farnesyl diphosphate <=> Heme O + Diphosphate (R07411, EC 2.5.1.141). Catalysed by heme o synthase: Hsw_3112.
  Heme O => Heme A. Heme O + H2O + 2 Acceptor <=> Heme A + 2 Reduced acceptor (R07412, EC 1.17.99.9). Catalysed by heme a synthase: Hsw_3113.
  Cob(I)alamin => Cobamide coenzyme. ATP + Cob(I)alamin <=> Triphosphate + Cobamide coenzyme (R01492, EC 2.5.1.17). Catalysed by cob(I)alamin adenosyltransferase: Hsw_3160, Hsw_PA0255.
  L-Threonine O-3-phosphate => D-1-Aminopropan-2-ol O-phosphate. L-Threonine O-3-phosphate <=> D-1-Aminopropan-2-ol O-phosphate + CO2 (R06530, EC 4.1.1.81). Catalysed by threonine-phosphate decarboxylase: Hsw_PA0246.
  Cobinamide => Adenosyl cobinamide. ATP + Cobinamide <=> Triphosphate + Adenosyl cobinamide (R07268, EC 2.5.1.17). Catalysed by cob(I)alamin adenosyltransferase: Hsw_3160, Hsw_PA0255.

## Modules complete in this genome
  Heme biosynthesis, plants and bacteria, glutamate => heme (M00121)
  Cobalamin biosynthesis, cobyrinate a,c-diamide => cobalamin (M00122)
